Two-component system - Haliovirga abyssi
KEGG pathway haby02020
Organism: Haliovirga abyssi (Prokaryotes > Bacteria > Fusobacteriota > Haliovirga)
The steps and any description are KEGG's general ones. This genome's genes are matched to them by orthology.
Class: Environmental Information Processing > Signal transduction

[Interactions and regulation (reference wiring, genes placed by orthology)]
  Orthophosphate is linked to HLVA_03990 [phoR] (relation type not given).
  HLVA_03990 [phoR] activates HLVA_08430 [phoB] and HLVA_05980 [phoB1] by phosphorylation.
  hno induces expression of HLVA_01390 [pilA].
  The complex of cheA_1 group (cheA_1, cheA64H, cheA_2, HLVA_02050 [cheA]) + HLVA_02090 [mcp] group (HLVA_02090 [mcp], HLVA_02630 [mcp], HLVA_04430 [mcp], HLVA_04550 [mcp], HLVA_12440 [mcp], HLVA_14520 [mcp], HLVA_17200 [mcp], HLVA_18830 [mcp], HLVA_21280 [mcp], HLVA_21580 [mcp], HLVA_22210 [mcp]) + cheW64H-1 group (cheW64H-1, HLVA_02100 [cheW], HLVA_06970 [cheW], HLVA_07210 [cheW]) activates cheY_1 group (cheY_1, cheY34H-2, cheY_2, cheY-2, cheY_3, HLVA_01960 [cheY], HLVA_01970 [cheY], HLVA_02040 [cheY], HLVA_12140 [cheY]) and cheB_1 group (cheB_1, cheB_2, HLVA_02110 [cheB], HLVA_13530 [cheB]) by phosphorylation.
  cheB_1 group inhibits HLVA_02090 [mcp] group by demethylation.
  cheR40H/cheR34H/cheR-2 activates HLVA_02090 [mcp] group by methylation.
  HLVA_05010 [arlS] activates HLVA_05000 [arlR] by phosphorylation.
  HLVA_16530 [flgM] inhibits whiG.

[Genes]
  HLVA_03990: PAS domain-containing sensor histidine kinase [K07636; EC 2.7.13.3]
  HLVA_08430: hypothetical protein [K07657]
  HLVA_05980: hypothetical protein [K07658]
  HLVA_03920: phosphate ABC transporter substrate-binding protein [K02040]
  HLVA_04800: flagellin [K02406]
  HLVA_16430: flagellin [K02406]
  HLVA_16440: flagellin [K02406]
  HLVA_16450: flagellin [K02406]
  HLVA_16460: flagellin [K02406]
  whiG (HLVA_07010): RNA polymerase sigma factor WhiG [K02405]
  HLVA_06810: motility protein A [K02556]
  HLVA_17790: DNA-binding response regulator [K07668]
  dnaA (HLVA_00010): chromosomal replication initiator protein DnaA [K02313]
  HLVA_05010: hypothetical protein [K18940; EC 2.7.13.3]
  HLVA_05000: DNA-binding response regulator [K18941]
  HLVA_07270: hypothetical protein [K02490]
  HLVA_05930: malate dehydrogenase [K00027; EC 1.1.1.38]
  mleA (HLVA_05940): NAD-dependent malic enzyme [K00027; EC 1.1.1.38]
  HLVA_18320: ABC transporter ATP-binding protein [K09697; EC 7.2.2.4]
  HLVA_18300: ABC transporter permease [K09696]
  HLVA_18310: hypothetical protein [K09696]
  csrA (HLVA_16470): carbon storage regulator [K03563]
  HLVA_04930: nitrogen regulatory protein P-II [K04751]
  glnB (HLVA_20900): nitrogen regulatory protein P-II 1 [K04751]
  HLVA_03370: glutamine synthetase [K01915; EC 6.3.1.2]
  hno (HLVA_04480): RNA polymerase sigma-54 factor [K03092]
  HLVA_01390: prepilin-type N-terminal cleavage/methylation domain-containing protein [K02650]
  cheR40H (HLVA_02030): chemotaxis protein methyltransferase [K00575; EC 2.1.1.80]
  cheR34H (HLVA_05460): chemotaxis protein methyltransferase [K00575; EC 2.1.1.80]
  cheR-2 (HLVA_08630): chemotaxis protein methyltransferase [K00575; EC 2.1.1.80]
  HLVA_02090: chemotaxis protein [K03406]
  HLVA_02630: hypothetical protein [K03406]
  HLVA_04430: methyl-accepting chemotaxis protein [K03406]
  HLVA_04550: hypothetical protein [K03406]
  HLVA_12440: hypothetical protein [K03406]
  HLVA_14520: methyl-accepting chemotaxis protein [K03406]
  HLVA_17200: hypothetical protein [K03406]
  HLVA_18830: hypothetical protein [K03406]
  HLVA_21280: methyl-accepting chemotaxis protein [K03406]
  HLVA_21580: methyl-accepting chemotaxis protein [K03406]
  HLVA_22210: methyl-accepting chemotaxis protein [K03406]
  HLVA_02100: chemotaxis protein CheW [K03408]
  HLVA_06970: chemotaxis protein CheW [K03408]
  cheW64H-1 (HLVA_07190): chemotaxis protein CheW [K03408]
  HLVA_07210: chemotaxis protein CheW [K03408]
  HLVA_02050: chemotaxis protein CheA [K03407; EC 2.7.13.3]
  cheA_1 (HLVA_06960): chemotaxis protein CheA [K03407; EC 2.7.13.3]
  cheA64H (HLVA_07200): chemotaxis protein CheA [K03407; EC 2.7.13.3]
  cheA_2 (HLVA_14510): chemotaxis protein CheA [K03407; EC 2.7.13.3]
  cheY_1 (HLVA_00720): chemotaxis protein CheY [K03413]
  cheY34H-2 (HLVA_01940): response regulator [K03413]
  HLVA_01960: hypothetical protein [K03413]
  HLVA_01970: response regulator [K03413]
  HLVA_02040: response regulator [K03413]
  cheY_2 (HLVA_06860): chemotaxis protein CheY [K03413]
  cheY-2 (HLVA_08640): response regulator [K03413]
  cheY_3 (HLVA_09580): chemotaxis protein CheY [K03413]
  HLVA_12140: response regulator [K03413]
  HLVA_02110: chemotaxis response regulator protein-glutamate methylesterase [K03412; EC 3.1.1.61, 3.5.1.44]
  cheB_1 (HLVA_06950): chemotaxis response regulator protein-glutamate methylesterase [K03412; EC 3.1.1.61, 3.5.1.44]
  cheB_2 (HLVA_08650): chemotaxis response regulator protein-glutamate methylesterase [K03412; EC 3.1.1.61, 3.5.1.44]
  HLVA_13530: hypothetical protein [K03412; EC 3.1.1.61, 3.5.1.44]
  HLVA_14610: Crp/Fnr family transcriptional regulator [K10914]
  HLVA_22060: putative response regulatory protein [K25213]
  HLVA_22070: hypothetical protein [K07718; EC 2.7.13.3]
  HLVA_13610: hypothetical protein [K01991]
  HLVA_19840: UDP-N-acetyl glucosamine 2-epimerase [K01791; EC 5.1.3.14]
  wecC (HLVA_19830): UDP-N-acetyl-D-mannosamine dehydrogenase [K02472; EC 1.1.1.336]
  HLVA_16530: hypothetical protein [K02398]
